Predicted complex AQR-C1S-CCAR1-CCDC97 and others
Organism: Homo sapiens
Complex Portal accession: CPX-26149

Components:
- GEMIN2 (Gem-associated protein 2, UniProt O14893)
- PRPF3 (U4/U6 small nuclear ribonucleoprotein Prp3, UniProt O43395)
- HTATSF1 (17S U2 SnRNP complex component HTATSF1, UniProt O43719)
- DHX16 (Pre-mRNA-splicing factor ATP-dependent RNA helicase DHX16, UniProt O60231)
- AQR (RNA helicase aquarius, UniProt O60306)
- CDC40 (Pre-mRNA-processing factor 17, UniProt O60508)
- WBP4 (WW domain-binding protein 4, UniProt O75554)
- SNRNP200 (U5 small nuclear ribonucleoprotein 200 kDa helicase, UniProt O75643)
- SNRPC (U1 small nuclear ribonucleoprotein C, UniProt P09234)
- C1S (Complement C1s subcomponent, UniProt P09871)
- YJU2B (Probable splicing factor YJU2B, UniProt P13994)
- COIL (Coilin, UniProt P38432)
- RBM5 (RNA-binding protein 5, UniProt P52756)
- TXNL4A (Thioredoxin-like protein 4A, UniProt P83876)
- SNW1 (SNW domain-containing protein 1, UniProt Q13573)
- DHX8 (ATP-dependent RNA helicase DHX8, UniProt Q14562)
- EFTUD2 (116 kDa U5 small nuclear ribonucleoprotein component, UniProt Q15029)
- PPP4R3B (Serine/threonine-protein phosphatase 4 regulatory subunit 3B, UniProt Q5MIZ7)
- ICE2 (Little elongation complex subunit 2, UniProt Q659A1)
- CWF19L1 (Pre-mRNA splicing factor CWF19L1, UniProt Q69YN2)
- PPP4R3A (Serine/threonine-protein phosphatase 4 regulatory subunit 3A, UniProt Q6IN85)
- PRPF8 (Pre-mRNA-processing-splicing factor 8, UniProt Q6P2Q9)
- TTC33 (Tetratricopeptide repeat protein 33, UniProt Q6PID6)
- MEPCE (7SK snRNA methylphosphate capping enzyme, UniProt Q7L2J0)
- DDX42 (ATP-dependent RNA helicase DDX42, UniProt Q86XP3)
- DZIP1 (Cilium assembly protein DZIP1, UniProt Q86YF9)
- CCAR1 (Cell division cycle and apoptosis regulator protein 1, UniProt Q8IX12)
- FAM9B (Protein FAM9B, UniProt Q8IZU0)
- PPHLN1 (Periphilin-1, UniProt Q8NEY8)
- PPIL4 (Peptidyl-prolyl cis-trans isomerase-like 4, UniProt Q8WUA2)
- CTNNBL1 (Beta-catenin-like protein 1, UniProt Q8WYA6)
- DHX38 (Pre-mRNA-splicing factor ATP-dependent RNA helicase PRP16, UniProt Q92620)
- ESS2 (Splicing factor ESS-2 homolog, UniProt Q96DF8)
- CCDC97 (Coiled-coil domain-containing protein 97, UniProt Q96F63)
- TOE1 (Target of EGR1 protein 1, UniProt Q96GM8)
- RNPC3 (RNA-binding region-containing protein 3, UniProt Q96LT9)
- WDFY2 (WD repeat and FYVE domain-containing protein 2, UniProt Q96P53)
- TGS1 (Trimethylguanosine synthase, UniProt Q96RS0)
- CDC5L (Cell division cycle 5-like protein, UniProt Q99459)
- PPIL3 (Peptidyl-prolyl cis-trans isomerase-like 3, UniProt Q9H2H8)
- TUT1 (Speckle targeted PIP5K1A-regulated poly(A) polymerase, UniProt Q9H6E5)
- GEMIN7 (Gem-associated protein 7, UniProt Q9H840)
- ZDBF2 (DBF4-type zinc finger-containing protein 2, UniProt Q9HCK1)
- XAB2 (Pre-mRNA-splicing factor SYF1, UniProt Q9HCS7)
- DNAJC17 (DnaJ homolog subfamily C member 17, UniProt Q9NVM6)
- RBM22 (Pre-mRNA-splicing factor RBM22, UniProt Q9NW64)
- PPP4R2 (Serine/threonine-protein phosphatase 4 regulatory subunit 2, UniProt Q9NY27)
- LSM2 (U6 snRNA-associated Sm-like protein LSm2, UniProt Q9Y333)
- TSSC4 (U5 small nuclear ribonucleoprotein TSSC4, UniProt Q9Y5U2)

Evidence: machine learning method evidence used in automatic assertion (ECO:0008004)